Pathway: Streptomycin biosynthesis - Minwuia sp. contig_746
KEGG pathway minw00521
Organism: Minwuia sp. contig_746 (Prokaryotes > Bacteria > Alphaproteobacteria > Minwuia)
The steps and any description are KEGG's general ones. This genome's genes are matched to them by orthology.
Only part of this genome's gene assignments is listed here.
Class: Metabolism > Biosynthesis of other secondary metabolites

Streptomycin is an aminocyclitol-aminoglycoside antibiotic produced by Streptomyces griseus. Streptomycin consists of aminocyclitol (streptidine), 6-deoxyhexose (streptose), and N-methyl-L-glucosamine moieties, which are formed by independent biosynthetic pathways. All of the moieties are derived from D-glucose. The streptidine moiety is synthesized via myo-inositol, which is then oxidized at C-1 and transaminated to give scyllo-inosamine. After phosphorylation, the compound is transamidinated by arginine. The same procedure is repeated at the C-3 position. The streptose moiety is made from D-glucose via a dTDP-glucose pathway. The exact biosynthetic route for the N-methyl-L-glucosamine moiety is unknown, though the biosynthetic gene cluster have been proposed.

## dTDP-L-Rha biosynthesis, Glc-1P => dTDP-L-Rha (module M00793, complete in this genome)
1. D-Glucose 1-phosphate => dTDP-glucose. Reaction R02328.
2. dTDP-glucose => dTDP-4-oxo-6-deoxy-D-glucose. dTDP-glucose <=> dTDP-4-oxo-6-deoxy-D-glucose + H2O (R06513, EC 4.2.1.46). Catalysed by dTDP-glucose 4,6-dehydratase: rfbB (ACMVY4_01240).
3. dTDP-4-oxo-6-deoxy-D-glucose => dTDP-4-dehydro-beta-L-rhamnose. Reaction R06514.
4. dTDP-4-dehydro-beta-L-rhamnose => dTDP-L-rhamnose. dTDP-L-rhamnose + NADP+ <=> dTDP-4-dehydro-beta-L-rhamnose + NADPH + H+ (R02777, EC 1.1.1.133). Catalysed by dTDP-4-dehydrorhamnose reductase: rfbD (ACMVY4_01245).

## Modules complete in this genome
- dTDP-L-Rha biosynthesis, Glc-1P => dTDP-L-Rha (M00793)
